One subsystem of Mitsuaria_sp__H24L5A_SEED_model (LuisSoares/MMinte), a genome-scale metabolic model of Mitsuaria sp. H24L5A: 18 reactions and 23 genes.
The model file names no subsystems; reactions are grouped by the subsystem or pathway that their identifiers have in BiGG, VMH, KEGG or MetaCyc, so a group may be only a fragment of its pathway.

reaction | equation | compartment | EC | gene rule | PMID
5-Amino-2-oxopentanoate:2-oxoglutarate aminotransferase | 2-Oxoglutarate + L-histidinol-phosphate <=> L-Glutamate + imidazole acetol-phosphate | cytosol_0 | 2.6.1.9 | fig|557855.3.peg.4810 and unknown gene | -
N-Formyl-L-glutamate amidohydrolase | H2O + N-Formyl-L-glutamate <=> L-Glutamate + Formate | cytosol_0 | 3.5.1.68 | fig|557855.3.peg.4944 | -
N-Formimino-L-glutamate formiminohydrolase | L-Glutamate + Formamide => H2O + N-Formimino-L-glutamate | cytosol_0 | 3.5.3.8 | fig|557855.3.peg.2301 | -
5-Formiminotetrahydrofolate:L-glutamate N-formiminotransferase | L-Glutamate + 5-Formiminotetrahydrofolate <=> Tetrahydrofolate + N-Formimino-L-glutamate | cytosol_0 | 2.1.2.5 | fig|557855.3.peg.4408 | -
1 5 phospho D ribosyl ATP diphosphate phospho alpha D ribosyl transferase | ATP + PRPP => PPi + H+ + Phosphoribosyl-ATP | cytosol_0 | 2.4.2.17 | fig|557855.3.peg.4805 or (unknown gene and fig|557855.3.peg.5194) | -
Phosphoribosyl-ATP pyrophosphohydrolase | H2O + Phosphoribosyl-ATP => PPi + 2 H+ + Phosphoribosyl-AMP | cytosol_0 | 3.6.1.31 | fig|557855.3.peg.2460 and fig|557855.3.peg.2459 | -
1-(5-phospho-D-ribosyl)-AMP 1,6-hydrolase | H2O + Phosphoribosyl-AMP <=> phosphoribosylformiminoaicar-phosphate | cytosol_0 | 3.5.4.19 | fig|557855.3.peg.2460 and fig|557855.3.peg.2459 | -
N 5 Phospho D ribosylformimino 5 amino 1 5 phospho D ribosyl 4 imidazolecarboxamide ketol isomerase | H+ + phosphoribosylformiminoaicar-phosphate <=> phosphoribulosylformimino-AICAR-phosphate | cytosol_0 | 5.3.1.16 | fig|557855.3.peg.4813 | -
Imidazole-glycerol-3-phosphate synthase | L-Glutamine + phosphoribulosylformimino-AICAR-phosphate => L-Glutamate + 2 H+ + D-erythro-imidazol-glycerol-phosphate + AICAR | cytosol_0 | 2.4.2.-, 4.1.3.-, 4.3.2.10 | unknown gene and fig|557855.3.peg.4812 | -
D-erythro-1-(Imidazol-4-yl)glycerol 3-phosphate hydro-lyase | D-erythro-imidazol-glycerol-phosphate => H2O + imidazole acetol-phosphate | cytosol_0 | 4.2.1.19 | fig|557855.3.peg.4811 or fig|557855.3.peg.1219 | -
L-Histidinol-phosphate phosphohydrolase | H2O + L-histidinol-phosphate => Phosphate + L-Histidinol | cytosol_0 | 3.1.3.15 | fig|557855.3.peg.808 | -
L-Histidinol:NAD+ oxidoreductase | NAD + L-Histidinol <=> NADH + H+ + L-Histidinal | cytosol_0 | 1.1.1.23 | fig|557855.3.peg.4806 or fig|557855.3.peg.4806 | -
L-Histidinal:NAD+ oxidoreductase | H2O + NAD + L-Histidinal => NADH + 2 H+ + L-Histidine | cytosol_0 | 1.1.1.23 | fig|557855.3.peg.4806 or fig|557855.3.peg.4806 | -
L histidine ammonia lyase urocanate forming | L-Histidine => NH3 + Urocanate | cytosol_0 | 4.3.1.3 | fig|557855.3.peg.4968 | -
4,5-Dihydro-4-oxo-5-imidazolepropanoate hydro-lyase | H+ + 4-Imidazolone-5-propanoate <=> H2O + Urocanate | cytosol_0 | 4.2.1.49 | fig|557855.3.peg.4940 | -
L histidine carboxy lyase histamine forming | H+ + L-Histidine <=> CO2 + Histamine | cytosol_0 | 4.1.1.22, 4.1.1.28 | fig|557855.3.peg.1207 | -
4-imidazolone-5-propanoate amidohydrolase | H2O + H+ + 4-Imidazolone-5-propanoate => N-Formimino-L-glutamate | cytosol_0 | 3.5.2.7 | fig|557855.3.peg.4943 or fig|557855.3.peg.4952 | -
Imidazole acetaldehyde:NAD+ oxidoreductase | H2O + NAD + Imidazole acetaldehyde => NADH + 2 H+ + 4-Imidazoleacetate | cytosol_0 | 1.2.1.3 | fig|557855.3.peg.2299 or fig|557855.3.peg.2615 or fig|557855.3.peg.2750 or fig|557855.3.peg.3403 | -

Genes: fig|557855.3.peg.4810, fig|557855.3.peg.4968, fig|557855.3.peg.4805, fig|557855.3.peg.5194, fig|557855.3.peg.808, fig|557855.3.peg.4806, fig|557855.3.peg.4944, fig|557855.3.peg.2460, fig|557855.3.peg.2459, fig|557855.3.peg.4813, fig|557855.3.peg.4943, fig|557855.3.peg.4952, fig|557855.3.peg.4812, fig|557855.3.peg.2299, fig|557855.3.peg.2615, fig|557855.3.peg.2750, fig|557855.3.peg.3403, fig|557855.3.peg.2301, fig|557855.3.peg.4940, fig|557855.3.peg.1207, fig|557855.3.peg.4811, fig|557855.3.peg.1219, fig|557855.3.peg.4408

Subsystem: Histidine metabolism